Methane metabolism - Pirellulimonas nuda
KEGG pathway pnd00680
Organism: Pirellulimonas nuda (Prokaryotes > Bacteria > Planctomycetota > Pirellulimonas)
Projected from a reference pathway through KEGG orthologs, so not all of it need apply to this organism.
Class: Metabolism > Energy metabolism

Methane is metabolized principally by methanotrophs and methanogens in the global carbon cycle. Methanotrophs consume methane as the only source of carbon, while methanogens produce methane as a metabolic byproduct. Methylotrophs, which are microorganisms that can obtain energy for growth by oxidizing one-carbon compounds, such as methanol and methane, are situated between methanotrophs and methanogens. Methanogens can obtain energy for growth by converting a limited number of substrates to methane under anaerobic conditions. Three types of methanogenic pathways are known: CO2 to methane, methanol to methane, and acetate to methane. Methanogens use 2-mercaptoethanesulfonate (CoM; coenzyme M) as the terminal methyl carrier in methanogenesis and have four enzymes for CoM biosynthesis. Coenzyme B-Coenzyme M heterodisulfide reductase (Hdr), requiring for the final reaction steps of methanogenic pathway, is divided into two types: cytoplasmic HdrABC in most methanogens and membrane-bound HdrED in Methanosarcina species. In methanotrophs and methyltrophs methane is oxidized to form formaldehyde, which is at the diverging point for further oxidation to CO2 for energy source and assimilation for biosynthesis. There are three pathways that convert formaldehyde to C2 or C3 compounds: serine pathway, ribulose monophosphate pathway, and xylulose monophosphate pathway. The first two pathways are found in prokaryotes and the third is found in yeast. As a special case of methylotrophs, various amines can be used as carbon sources in trimethylamine metabolism.

## Formaldehyde assimilation, serine pathway (module M00346, partly present)
Step 1: Glycine => L-Serine. 5,10-Methylenetetrahydrofolate + Glycine + H2O <=> Tetrahydrofolate + L-Serine (R00945, EC 2.1.2.1). Catalysed by glycine hydroxymethyltransferase: glyA (Pla175_05110).
Step 2: L-Serine => Hydroxypyruvate. Reaction R00588. No gene is listed for this step.
Step 3: Hydroxypyruvate => D-Glycerate. Reaction R01388. No gene is listed for this step.
Step 4: D-Glycerate => 2-Phospho-D-glycerate. D-Glycerate + ATP <=> 2-Phospho-D-glycerate + ADP (R08572, EC 2.7.1.165). Catalysed by glycerate 2-kinase: ttuD (Pla175_40150).
Step 5: 2-Phospho-D-glycerate <=> Phosphoenolpyruvate. 2-Phospho-D-glycerate <=> Phosphoenolpyruvate + H2O (R00658, EC 4.2.1.11). Catalysed by enolase 1/2/3: eno (Pla175_14640).
Step 6: Phosphoenolpyruvate => Oxaloacetate. Orthophosphate + Oxaloacetate <=> H2O + Phosphoenolpyruvate + CO2 (R00345, EC 4.1.1.31). Catalysed by phosphoenolpyruvate carboxylase: ppc (Pla175_46090).
Step 7: Oxaloacetate => (S)-Malate. (S)-Malate + NAD+ <=> Oxaloacetate + NADH + H+ (R00342, EC 1.1.1.37). Catalysed by malate dehydrogenase: mdh (Pla175_17430).
Step 8: (S)-Malate => L-Malyl-CoA. Reaction R01256. No gene is listed for this step.
Step 9: L-Malyl-CoA => Glyoxylate. Reaction R00473. No gene is listed for this step.
Step 10: Glyoxylate => Glycine. Reaction R00588. No gene is listed for this step.

## Methanofuran biosynthesis (module M00935, partly present)
Step 1: D-Glyceraldehyde 3-phosphate => (5-Formylfuran-3-yl)methyl phosphate. (5-Formylfuran-3-yl)methyl phosphate + Orthophosphate + 2 H2O <=> 2 D-Glyceraldehyde 3-phosphate (R10935, EC 4.2.3.153). Catalysed by (5-formylfuran-3-yl)methyl phosphate synthase: Pla175_10250.
Step 2: (5-Formylfuran-3-yl)methyl phosphate => [5-(Aminomethyl)furan-3-yl]methyl phosphate. Reaction R11038. No gene is listed for this step.
Step 3: [5-(Aminomethyl)furan-3-yl]methyl phosphate => [5-(Aminomethyl)furan-3-yl]methyl diphosphate. Reaction R11039. No gene is listed for this step.
Step 4: New starting compound: L-Tyrosine => Tyramine. Reaction R00736. No gene is listed for this step.
Step 5: Tyramine => gamma-Glutamyltyramine. ATP + Tyramine + L-Glutamate <=> ADP + Orthophosphate + gamma-Glutamyltyramine (R10902, EC 6.3.4.24). Catalysed by tyramine---L-glutamate ligase: Pla175_21270.
Step 6: [5-(Aminomethyl)furan-3-yl]methyl diphosphate + gamma-Glutamyltyramine => (4-{4-[2-(gamma-L-Glutamylamino)ethyl]phenoxymethyl}furan-2-yl)methanamine. [5-(Aminomethyl)furan-3-yl]methyl diphosphate + gamma-Glutamyltyramine <=> (4-{4-[2-(gamma-L-Glutamylamino)ethyl]phenoxymethyl}furan-2-yl)methanamine + Diphosphate (R11040, EC 2.5.1.131). Catalysed by (4-(4-[2-(gamma-L-glutamylamino)ethyl]phenoxymethyl)furan-2-yl)methanamine synthase: Pla175_21260.

## Serine biosynthesis, glycerate-3P => serine (module M00020, partly present)
Step 1: 3-Phospho-D-glycerate => 3-Phosphonooxypyruvate. 3-Phospho-D-glycerate + NAD+ <=> 3-Phosphonooxypyruvate + NADH + H+ (R01513, EC 1.1.1.95). Catalysed by D-3-phosphoglycerate dehydrogenase / 2-oxoglutarate reductase: serA_1 (Pla175_10680), Pla175_40290.
Step 2: 3-Phosphonooxypyruvate => O-Phospho-L-serine. O-Phospho-L-serine + 2-Oxoglutarate <=> 3-Phosphonooxypyruvate + L-Glutamate (R04173, EC 2.6.1.52). Catalysed by phosphoserine aminotransferase: serC (Pla175_10670).
Step 3: O-Phospho-L-serine => L-Serine. Reaction R00582. No gene is listed for this step.

## Formaldehyde assimilation, ribulose monophosphate pathway (module M00345, partly present)
Step 1: D-Ribulose 5-phosphate + Formaldehyde => D-arabino-Hex-3-ulose 6-phosphate. Reaction R05338. No gene is listed for this step.
Step 2: D-arabino-Hex-3-ulose 6-phosphate => D-Fructose 6-phosphate. Reaction R05339. No gene is listed for this step.
Step 3: D-Fructose 6-phosphate => D-Fructose 1,6-bisphosphate. ATP + D-Fructose 6-phosphate <=> ADP + D-Fructose 1,6-bisphosphate (R00756, EC 2.7.1.11). Catalysed by 6-phosphofructokinase 1: pfp (Pla175_41110); ATP-dependent phosphofructokinase / diphosphate-dependent phosphofructokinase: pfkA (Pla175_11470), pfkA1_1 (Pla175_24080), pfkA1_2 (Pla175_45690).
Step 4: D-Fructose 1,6-bisphosphate <=> D-Glyceraldehyde 3-phosphate. D-Fructose 1,6-bisphosphate <=> Glycerone phosphate + D-Glyceraldehyde 3-phosphate (R01068, EC 4.1.2.13). Catalysed by fructose-bisphosphate aldolase, class II: fda (Pla175_06920).

## Further reactions
CO2 => Formylmethanofuran. Formylmethanofuran + 2 Oxidized ferredoxin + H2O <=> Methanofuran + 2 Reduced ferredoxin + CO2 + 2 H+ (R03015, EC 1.2.7.12). Catalysed by formylmethanofuran dehydrogenase subunit A: fhcA (Pla175_10860); formylmethanofuran dehydrogenase subunit B: fhcB (Pla175_10990); formylmethanofuran dehydrogenase subunit C: fhcC (Pla175_02540).
Formylmethanofuran => 5-Formyl-5,6,7,8-tetrahydromethanopterin. Formylmethanofuran + 5,6,7,8-Tetrahydromethanopterin <=> Methanofuran + 5-Formyl-5,6,7,8-tetrahydromethanopterin (R03390, EC 2.3.1.101). Catalysed by formylmethanofuran--tetrahydromethanopterin N-formyltransferase: fhcD (Pla175_42740).
5-Formyl-5,6,7,8-tetrahydromethanopterin <=> 5,10-Methenyltetrahydromethanopterin. 5,10-Methenyltetrahydromethanopterin + H2O <=> 5-Formyl-5,6,7,8-tetrahydromethanopterin + H+ (R03464, EC 3.5.4.27). Catalysed by methenyltetrahydromethanopterin cyclohydrolase: mch (Pla175_40180).
Acetate <=> Acetyl phosphate. ATP + Acetate <=> ADP + Acetyl phosphate (R00315, EC 2.7.2.1). Catalysed by acetate kinase: ackA (Pla175_40390).
Acetate <=> Acetyl-CoA. ATP + Acetate + CoA <=> AMP + Diphosphate + Acetyl-CoA (R00235, EC 6.2.1.1). Catalysed by acetyl-CoA synthetase: acsA (Pla175_45780).
(2R)-O-Phospho-3-sulfolactate => (2R)-3-Sulfolactate. (2R)-O-Phospho-3-sulfolactate + H2O <=> (2R)-3-Sulfolactate + Orthophosphate (R05789, EC 3.1.3.71). Catalysed by 2-phosphosulfolactate phosphatase: comB (Pla175_14980).
(2R)-3-Sulfolactate => 3-Sulfopyruvate. (2R)-3-Sulfolactate + NAD+ <=> 3-Sulfopyruvate + NADH + H+ (R07136, EC 1.1.1.37). Catalysed by malate dehydrogenase: mdh.
L-Serine => 5,10-Methylenetetrahydromethanopterin. L-Serine + 5,6,7,8-Tetrahydromethanopterin <=> 5,10-Methylenetetrahydromethanopterin + Glycine + H2O (R09099, EC 2.1.2.1). Catalysed by glycine hydroxymethyltransferase: glyA.
5,10-Methylenetetrahydromethanopterin => 5,10-Methenyltetrahydromethanopterin. 5,10-Methylenetetrahydromethanopterin + NADP+ <=> 5,10-Methenyltetrahydromethanopterin + NADPH (R08059, EC 1.5.1.-). Catalysed by methylenetetrahydrofolate/methylenetetrahydromethanopterin dehydrogenase (NADP+): mtdA (Pla175_50930).
2-Phospho-D-glycerate <=> 3-Phospho-D-glycerate (R01518, EC 5.4.2.12). Catalysed by 2,3-bisphosphoglycerate-independent phosphoglycerate mutase: Pla175_09400, Pla175_41060.
Formylmethanofuran => Formate. Formylmethanofuran + H2O <=> Formate + Methanofuran (R08060, EC 1.2.7.12). Catalysed by formylmethanofuran dehydrogenase subunit A: fhcA; formylmethanofuran dehydrogenase subunit B: fhcB; formylmethanofuran dehydrogenase subunit C: fhcC.
5,6,7,8-Tetrahydromethanopterin + Formaldehyde => 5,10-Methylenetetrahydromethanopterin. 5,6,7,8-Tetrahydromethanopterin + Formaldehyde <=> 5,10-Methylenetetrahydromethanopterin + H2O (R08058, EC 4.2.1.147). Catalysed by 5,6,7,8-tetrahydromethanopterin hydro-lyase: fae (Pla175_50940).
